Carbohydrate-active enzymes of one genome, by CAZy family (locus or protein name [GenBank protein]).
Glycoside Hydrolases (GH) in 23 proteins; GlycosylTransferases (GT) in 34 proteins; Polysaccharide Lyases (PL) in 4 proteins; Carbohydrate Esterases (CE) in 2 proteins; Carbohydrate-Binding Modules (CBM) in 8 proteins

GH3 (3): ABTP35_01345 [XHB41906.1]; ABTP35_14175 [XHB41132.1]; ABTP35_01810 (BglX) [XHB41997.1]
GH5 (1): ABTP35_00745 [XHB41790.1]
GH13 (4): ABTP35_05755 [XHB42759.1]; ABTP35_04790 [XHB42567.1]; ABTP35_00200 [XHB41683.1]; ABTP35_02240 [XHB42083.1]
GH15 (1): ABTP35_00415 [XHB41726.1]
GH20 (1): ABTP35_01820 [XHB41999.1]
GH23 (1): ABTP35_00255 [XHB41694.1]
GH23+CBM50+CBM50 (1): ABTP35_06790 [XHB42962.1]
GH31 (1): ABTP35_12345 [XHB40780.1]
GH32 (1): ABTP35_08460 [XHB40036.1]
GH65 (1): ABTP35_02235 [XHB42082.1]
GH73+CBM50 (1): ABTP35_04025 [XHB42420.1]
GH97 (1): ABTP35_01555 [XHB41948.1]
GH109 (1): ABTP35_11135 [XHB40554.1]
GH113 (1): ABTP35_04625 [XHB42535.1]
GH171 (2): ABTP35_01115 [XHB41863.1]; ABTP35_03085 [XHB42245.1]
GT2 (15): ABTP35_13510 [XHB41003.1]; ABTP35_07585 [XHB43115.1]; ABTP35_03610 [XHB42347.1]; ABTP35_15200 [XHB41330.1]; ABTP35_00730 [XHB41787.1]; ABTP35_01850 [XHB42005.1]; ABTP35_01775 [XHB41990.1]; ABTP35_01845 [XHB42004.1]; ABTP35_00305 [XHB41704.1]; ABTP35_14315 [XHB41159.1]; ABTP35_16090 [XHB41503.1]; ABTP35_16715 [XHB41624.1]; ABTP35_04640 [XHB42538.1]; ABTP35_04645 [XHB42539.1]; ABTP35_04985 [XHB42605.1]
GT4 (5): ABTP35_14180 (BshA) [XHB41133.1]; ABTP35_06900 [XHB42983.1]; ABTP35_14330 [XHB41161.1]; ABTP35_00750 [XHB41791.1]; ABTP35_14355 [XHB41166.1]
GT5 (2): ABTP35_03235 [XHB42275.1]; ABTP35_05360 (fragment) [XHB42680.1]
GT19 (1): ABTP35_04445 (LpxB) [XHB42500.1]
GT20 (1): ABTP35_00420 [XHB41727.1]
GT26 (1): ABTP35_06930 (fragment) [XHB42989.1]
GT28 (1): ABTP35_10690 (MurG) [XHB40468.1]
GT30 (1): ABTP35_09470 [XHB40233.1]
GT51 (2): ABTP35_04105 (PbpC) [XHB42436.1]; ABTP35_07175 [XHB43036.1]
GT119 (2): ABTP35_04420 (RodA) [XHB42495.1]; ABTP35_10685 [XHB40467.1]
GTnc (3): ABTP35_04920 [XHB42592.1]; ABTP35_15115 [XHB41313.1]; ABTP35_15595 [XHB41407.1]
PL12 (1): ABTP35_06910 [XHB42985.1]
PL17 (1): ABTP35_01230 [XHB41885.1]
PL26 (1): ABTP35_13835 [XHB41067.1]
CE11 (1): ABTP35_15395 [XHB41368.1]
CE14 (1): ABTP35_14685 (Bshb1) [XHB41231.1]
CBM32+CBM32+PL7 (1): ABTP35_01235 [XHB41886.1]
CBM48+GH13 (1): ABTP35_12340 (GlgB) [XHB40779.1]
CBM50 (1): ABTP35_12415 [XHB40793.1]
CBM50+CBM50 (1): ABTP35_12155 [XHB40743.1]
CBM98+CBM48+GH13 (1): ABTP35_02205 [XHB42076.1]

Together, these records describe Flagellimonas sp. C4.